1-deoxy-D-xylulose 5-phosphate biosynthesis in Aromatoleum tolulyticum

Class: Metabolic intermediate biosynthesis. Proteins placed by automatic annotation (unreviewed entries).

Sub-pathway: 1-deoxy-D-xylulose 5-phosphate from D-glyceraldehyde 3-phosphate and pyruvate
Step 1 of 1: 1-deoxy-D-xylulose-5-phosphate synthase (EC 2.2.1.7). Genes: dxs (SAMN05421829_10867, A0A1N6WTN6)
  D-glyceraldehyde 3-phosphate + pyruvate + H(+) = 1-deoxy-D-xylulose 5-phosphate + CO2 [RHEA:12605]
